One subsystem of EMBL GEMs Kordia algicida OT 1, a genome-scale metabolic model of Kordia algicida OT 1: 3 reactions and 2 genes.
The model file names no subsystems; reactions are grouped by the subsystem or pathway that their identifiers have in BiGG, VMH, KEGG or MetaCyc, so a group may be only a fragment of its pathway.

1. Glycine C acetyltransferase  irreversible, EC 2.3.1.37
   L-2-Amino-3-oxobutanoate + Coenzyme A => Acetyl-CoA + Glycine  (cytosol)
   Genes: WP_007095941.1

2. L-allo-Threonine Aldolase, EC 4.1.2.5
   L-Allo-threonine => Acetaldehyde + Glycine  (cytosol)
   Genes: WP_007093567.1

3. Threonine aldolase, EC 4.1.2.5
   L-Threonine => Acetaldehyde + Glycine  (cytosol)
   Genes: WP_007093567.1

Genes: WP_007095941.1, WP_007093567.1

Subsystem: Glycine, serine, alanine, and threonine metabolism